Organism: Neopipo cinnamomea. Proteins placed by automatic annotation (unreviewed entries).

Member: NAD(P)H oxidase (H2O2-forming) (EC 1.6.3.1). Genes: Duox2 (NEOCIN_R00058, A0A7K4QF95)
  NADPH + O2 + H(+) = H2O2 + NADP(+) [RHEA:11260]
  NADH + O2 + H(+) = H2O2 + NAD(+) [RHEA:11264]

Pathway: thyroid hormone biosynthesis (hormone biosynthesis) in Neopipo cinnamomea.
